83262.18 (emmamglass/ProbioticsAndWomensHealth): Cyanoamino acid metabolism
Organism: Mycobacteroides immunogenum
4 reactions and 5 genes.
The model file names no subsystems; reactions are grouped by the subsystem or pathway that their identifiers have in BiGG, VMH, KEGG or MetaCyc, so a group may be only a fragment of its pathway.
Gene identifiers with a prefix, such as miz:BAB75_17090, appear to be sequence matches in KEGG and can belong to other species.

1. (R)-Prunasin beta-D-glucohydrolase, EC 3.2.1.118
   H2O + (R)-Prunasin <=> Mandelonitrile + ALPHA-D-GLUCOSE  (cytosol)
   Genes: miz:BAB75_17090 or mfol:DXT68_14260

2. amygdalin beta-glucosidase, EC 3.2.1.117
   (R)-Prunasin + ALPHA-D-GLUCOSE <=> (R)-Amygdalin + H2O  (cytosol)
   Genes: miz:BAB75_17090 or mfol:DXT68_14260

3. (5-Glutamyl)-peptide:amino-acid 5-glutamyltransferase, EC 2.3.2.2
   L-3-Cyanoalanine + L-Glutamate <=> gamma-Glutamyl-beta-cyanoalanine + H2O  (cytosol)
   Genes: miz:BAB75_15055 or amd:AMED_0106

4. Formamidase, EC 3.5.1.49
   Formamide + H2O => NH3 + Formate  (cytosol)
   Genes: miz:BAB75_03555

Genes: miz:BAB75_17090, mfol:DXT68_14260, miz:BAB75_15055, amd:AMED_0106, miz:BAB75_03555